Cellular respiration
Setaria italica, MapMan bin assignment (PLAZA 5.0)

Identifier: 2
Child terms with annotated genes: Cellular respiration > glycolysis (36); Cellular respiration > pyruvate oxidation (9); Cellular respiration > tricarboxylic acid cycle (36); Cellular respiration > oxidative phosphorylation (142)

Cellular respiration > glycolysis (36):
- Seita.1G073400
- Seita.1G125900
- Seita.1G160800
- Seita.1G221800
- Seita.1G295200
- Seita.1G314300
- Seita.2G041800
- Seita.2G167900
- Seita.2G274400
- Seita.3G015600
- Seita.3G020300
- Seita.3G056900
- Seita.3G081100
- Seita.3G111200
- Seita.3G172400
- Seita.4G006200
- Seita.4G072300
- Seita.4G108500
- Seita.4G141400
- Seita.4G220100
- Seita.4G267900
- Seita.5G041600
- Seita.5G102500
- Seita.5G135500
- Seita.5G311000
- Seita.5G377200
- Seita.5G419900
- Seita.6G036000
- Seita.6G036100
- Seita.6G079600
- Seita.6G120600
- Seita.6G162900
- Seita.7G030600
- Seita.9G415100
- Seita.9G419300
- Seita.9G458100

Cellular respiration > pyruvate oxidation (9):
- Seita.9G045700
- Seita.7G270500
- Seita.4G108300
- Seita.1G004200
- Seita.9G392000
- Seita.5G156300
- Seita.2G405900
- Seita.6G225900
- Seita.2G268700

Cellular respiration > tricarboxylic acid cycle (36):
- Seita.5G042900
- Seita.1G051300
- Seita.2G194400
- Seita.5G026300
- Seita.6G013600
- Seita.2G287300
- Seita.3G267000
- Seita.7G077500
- Seita.1G218200
- Seita.4G013800
- Seita.7G138200
- Seita.6G036900
- Seita.7G075300
- Seita.9G411000
- Seita.9G071400
- Seita.2G445000
- Seita.6G011500
- Seita.5G245200
- Seita.8G138900
- Seita.2G334700
- Seita.1G172200
- Seita.1G238300
- Seita.2G322000
- Seita.5G156300
- Seita.2G188700
- Seita.3G137700
- Seita.2G330800
- Seita.5G365000
- Seita.6G081900
- Seita.2G366700
- Seita.7G016800
- Seita.9G200600
- Seita.5G026100
- Seita.7G270500
- Seita.8G244800
- Seita.9G547900

Cellular respiration > oxidative phosphorylation (142):
- Seita.4G278700
- Seita.9G117800
- Seita.3G103000
- Seita.2G371000
- Seita.9G442600
- Seita.J008100
- Seita.1G365400
- Seita.6G156700
- Seita.9G439000
- Seita.7G246900
- Seita.7G223700
- Seita.2G307500
- Seita.1G229300
- Seita.9G074400
- Seita.4G122100
- Seita.9G539700
- Seita.3G286900
- Seita.5G036900
- Seita.3G162700
- Seita.2G252600
- Seita.9G502300
- Seita.J009800
- Seita.J008900
- Seita.5G299600
- Seita.J007200
- Seita.9G508900
- Seita.1G123300
- Seita.5G288100
- Seita.1G080200
- Seita.9G309200
- Seita.9G491400
- Seita.J006200
- Seita.J009300
- Seita.6G067400
- Seita.3G000400
- Seita.5G405700
- Seita.J009200
- Seita.9G121800
- Seita.2G322300
- Seita.2G411100
- Seita.3G125700
- Seita.2G188500
- Seita.8G186600
- Seita.5G154600
- Seita.5G170400
- Seita.J007600
- Seita.7G080500
- Seita.J010900
- Seita.9G336900
- Seita.5G274400
- Seita.J011300
- Seita.1G140100
- Seita.3G167200
- Seita.9G568100
- Seita.5G214100
- Seita.4G079100
- Seita.5G367800
- Seita.7G223800
- Seita.9G378900
- Seita.4G284900
- Seita.6G246100
- Seita.2G134300
- Seita.5G327700
- Seita.3G184800
- Seita.6G052100
- Seita.5G341000
- Seita.9G115000
- Seita.J007500
- Seita.9G046000
- Seita.9G492900
- Seita.9G434700
- Seita.5G081600
- Seita.2G412300
- Seita.9G136800
- Seita.3G172600
- Seita.9G072900
- Seita.3G201800
- Seita.1G168800
- Seita.1G349900
- Seita.1G199300
- Seita.3G150000
- Seita.5G221400
- Seita.1G186700
- Seita.6G195500
- Seita.7G294100
- Seita.3G172400
- Seita.6G095700
- Seita.4G217200
- Seita.J007000
- Seita.2G123100
- Seita.9G350300
- Seita.9G426500
- Seita.4G030900
- Seita.5G291600
- Seita.2G354000
- Seita.7G002100
- Seita.3G335300
- Seita.J008500
- Seita.5G120900
- Seita.5G165200
- Seita.1G286500
- Seita.2G433500
- Seita.9G554200
- Seita.2G320500
- Seita.5G306900
- Seita.5G165700
- Seita.6G244800
- Seita.5G224000
- Seita.9G200800
- Seita.6G204200
- Seita.J006700
- Seita.9G548200
- Seita.9G330200
- Seita.4G055700
- Seita.3G167100
- Seita.3G154800
- Seita.5G465300
- Seita.3G237400
- Seita.5G299500
- Seita.6G184900
- Seita.1G140900
- Seita.J011200
- Seita.4G256700
- Seita.8G252200
- Seita.9G305900
- Seita.2G410700
- Seita.9G029600
- Seita.7G154000
- Seita.5G135400
- Seita.2G394200
- Seita.2G207400
- Seita.1G174200
- Seita.5G444300
- Seita.2G078000
- Seita.7G063200
- Seita.7G223900
- Seita.7G047900
- Seita.3G063500
- Seita.3G139900
- Seita.1G292300
- Seita.5G311200
- Seita.9G046200
